One subsystem of Gut microbiome atlas model msp_1582, a genome-scale metabolic model of unclassified Butyricimonas (metagenomic species pangenome msp_1582): 14 reactions.
The model file names no subsystems; reactions are grouped by the subsystem or pathway that their identifiers have in BiGG, VMH, KEGG or MetaCyc, so a group may be only a fragment of its pathway.

- H2O + Phosphoenolpyruvate + D-Arabinose5-phosphate → Phosphate + H+ + 3-Deoxy-D-manno-octulosonate8-phosphate in the cytosol. 2-Dehydro-3-deoxy-D-octonate-8-phosphate (EC 2.5.1.55, 4.1.2.16), no gene assigned.
- H2O + 3-Deoxy-D-manno-octulosonate8-phosphate → Phosphate + H+ + KDO in the cytosol. 3-Deoxy-D-manno-octulosonate-8-phosphate 8-phosphohydrolase (EC 3.1.3.45), no gene assigned.
- ATP + D-Glycero-D-manno-heptose1-phosphate ⇌ PPi + ADP-D-glycero-D-manno-heptose in the cytosol. D-glycero-D-manno-hepose 1-phosphate adenyltransferase (EC 2.7.-.-, 2.7.7.-), no gene assigned.
- Sedoheptulose7-phosphate ⇌ D-Glycero-D-manno-heptose7-phosphate in the cytosol. sedoheptulose 7-phosphate isomerase (EC 5.-.-.-), no gene assigned.
- ATP + D-Glycero-D-manno-heptose7-phosphate → ADP + D-Glycero-D-manno-heptose1-7-bisphosphate in the cytosol. D-glycero-D-manno-heptose 7-phosphate kinase (EC 2.7.-.-, 2.7.1.-), no gene assigned.
- UDP-N-acetylglucosamine + HMA → UDP-3-O-(beta-hydroxymyristoyl)-N-acetylglucosamine + ACP in the cytosol. (R)-3-Hydroxytetradecanoly-[acyl-carrier-protein]:UDP-N-acetyl- (EC 2.3.1.129), no gene assigned.
- H2O + UDP-3-O-(beta-hydroxymyristoyl)-N-acetylglucosamine → Acetate + UDP-3-O-(beta-hydroxymyristoyl)-D-glucosamine in the cytosol. UDP-3-O-acetylglucosamine deacetylase (EC 3.5.1.-), no gene assigned.
- UDP-3-O-(beta-hydroxymyristoyl)-D-glucosamine + HMA → H+ + UDP-2,3-bis(3-hydroxytetradecanoyl)glucosamine + ACP in the cytosol. UDP-3-O-(3-hydroxymyristoyl)glucosamine acyltransferase (EC 2.3.1.-), no gene assigned.
- H2O + UDP-2,3-bis(3-hydroxytetradecanoyl)glucosamine → UMP + Lipid X in the cytosol. UDP-2,3-bis(3-hydroxytetradecanoyl)glucosamine diphosphatase (EC 3.6.1.-), no gene assigned.
- UDP-2,3-bis(3-hydroxytetradecanoyl)glucosamine + Lipid X ⇌ UDP + Lipid A disaccharide in the cytosol. UDP-2,3-bis(3-hydroxytetradecanoyl)-beta-D-glucosamine:2,3-bis-(3- (EC 2.4.1.182), no gene assigned.
- ATP + Lipid A disaccharide → ADP + Lipid IV(A) in the cytosol. ATP:2,3,2',3'-tetrakis(3-hydroxytetradecanoyl)-D-glucosaminyl-beta- (EC 2.7.1.130), no gene assigned.
- CMP-KDO + Lipid IV(A) ⇌ CMP + KDO-lipid IV(A) in the cytosol. 3-deoxy-D-manno-octulosonic acid transferase (EC 2.-.-.-), no gene assigned.
- CMP-KDO + KDO-lipid IV(A) ⇌ CMP + kdo2-lipid iva in the cytosol. 3-deoxy-D-manno-octulosonic acid transferase (EC 2.-.-.-), no gene assigned.
- kdo2-lipid iva + Dodecanoyl-ACP → Lauroyl-KDO2-lipid IV(A) + ACP in the cytosol. Endotoxin Synthesis (lauroyl transferase) (EC 2.3.1.-), no gene assigned.

Subsystem: Lipopolysaccharide biosynthesis